One subsystem of KBase model GCF_001305655.1, a genome-scale metabolic model of Halanaeroarchaeum sulfurireducens: 3 reactions and 4 genes.
The model file names no subsystems; reactions are grouped by the subsystem or pathway that their identifiers have in BiGG, VMH, KEGG or MetaCyc, so a group may be only a fragment of its pathway.

- Isocitrate <=> Succinate + Glyoxalate in the cytosol. isocitrate glyoxylate-lyase (succinate-forming) (EC 4.1.3.1), encoded by HLASA_RS09745.
- 2 H2O2 => 2 H2O + O2 in the cytosol. hydrogen-peroxide:hydrogen-peroxide oxidoreductase (EC 1.11.1.21, 1.11.1.6), encoded by katG [HLASA_RS00930].
- NAD + Formate => NADH + CO2 in the cytosol. Formate:NAD+ oxidoreductase (EC 1.17.1.9, 1.2.1.2), encoded by HLASA_RS06215 and HLASA_RS00240.

Genes: HLASA_RS09745, katG, HLASA_RS06215, HLASA_RS00240

Subsystem: Glyoxylate and dicarboxylate metabolism